L-alanine degradation via dehydrogenase pathway in Salipaludibacillus keqinensis

Class: Amino-acid degradation. Proteins placed by automatic annotation (unreviewed entries).

Sub-pathway: NH(3) and pyruvate from L-alanine
Step 1 of 1: alanine dehydrogenase (EC 1.4.1.1). Genes: ald (CR194_10610, A0A323TVP9)
  L-alanine + NAD(+) + H2O = pyruvate + NH4(+) + NADH + H(+) [RHEA:18405]
